Organism: Solilutibacter tolerans. Proteins placed by automatic annotation (unreviewed entries).

Sub-pathway: L-glutamate from L-proline
Step 2 of 2: L-glutamate gamma-semialdehyde dehydrogenase (EC 1.2.1.88); proline dehydrogenase (EC 1.5.5.2). Genes: SAMN05421546_0813 (A0A1N6QV44)
  L-glutamate 5-semialdehyde + NAD(+) + H2O = L-glutamate + NADH + 2 H(+) [RHEA:30235]
  L-proline + a quinone = (S)-1-pyrroline-5-carboxylate + a quinol + H(+) [RHEA:23784]

Pathway: L-proline degradation into L-glutamate (amino-acid degradation) in Solilutibacter tolerans.
